Mycolic acid biosynthesis - Shewanella psychrophila
KEGG pathway spsw00074
Organism: Shewanella psychrophila (Prokaryotes > Bacteria > other Gammaproteobacteria > Shewanella)
The steps and any description are KEGG's general ones. This genome's genes are matched to them by orthology.
Class: Metabolism > Lipid metabolism

Reactions:
- Malonyl-CoA + Acyl-carrier protein => Malonyl-[acyl-carrier protein]. Malonyl-CoA + Acyl-carrier protein <=> CoA + Malonyl-[acyl-carrier protein] (R01626, EC 2.3.1.39). Catalysed by [acyl-carrier-protein] S-malonyltransferase: Sps_01364, Sps_04621.
- Apo-[acyl-carrier protein] => Acyl-carrier protein. CoA + Apo-[acyl-carrier protein] <=> Adenosine 3',5'-bisphosphate + Acyl-carrier protein (R01625, EC 2.7.8.7). Catalysed by holo-[acyl-carrier protein] synthase: Sps_02431; enterobactin synthetase component D / holo-[acyl-carrier protein] synthase: Sps_00212, Sps_01760.

Other genes on the map:
- /: holo-[acyl-carrier protein] synthase [EC:6.3.2.14 2.7.8.7]
- Sps_01362: acyl carrier protein [K02078]
- Sps_03330: acyl carrier protein [K02078]
- Sps_03331: acyl carrier protein [K02078]
